EMBL GEMs Polaribacter reichenbachii 6Alg 8T: Glycerophospholipid metabolism
Organism: Polaribacter reichenbachii 6Alg 8T
98 reactions and 12 genes.
The model file names no subsystems; reactions are grouped by the subsystem or pathway that their identifiers have in BiGG, VMH, KEGG or MetaCyc, so a group may be only a fragment of its pathway.

1. 2-acyl-glycerophospho-ethanolamine acyltransferase (n-C14:1) (2AGPEAT141)
   2-Acyl-sn-glycero-3-phosphoethanolamine (n-C14:1) + ATP + Tetradecenoate (n-C14:1) → AMP + Phosphatidylethanolamine (ditetradec-7-enoyl, n-C14:1) + Diphosphate  (cytosol)

2. 2-acyl-glycerophospho-glycerol acyltransferase (n-C14:1) (2AGPGAT141)
   2-Acyl-sn-glycero-3-phosphoglycerol (n-C14:1) + ATP + Tetradecenoate (n-C14:1) → AMP + Phosphatidylglycerol (ditetradec-7-enoyl, n-C14:1) + Diphosphate  (cytosol)

3. 2-acyl-glycerophospho-glycerol acyltransferase (n-C16:1) (2AGPGAT161)
   2-Acyl-sn-glycero-3-phosphoglycerol (n-C16:1) + ATP + Hexadecenoate (n-C16:1) → AMP + Phosphatidylglycerol (dihexadec-9-enoyl, n-C16:1) + Diphosphate  (cytosol)

4. Glycerophosphodiester phosphodiesterase (Glycerophosphocholine) (GPDDA1), EC 3.1.4.46
   Sn-Glycero-3-phosphocholine + H2O → Choline + Glycerol 3-phosphate + H+  (cytosol)
   Genes: WP_068357080.1

5. Glycerol-3-phosphate acyltransferase (C12:0) (G3PAT120), EC 2.3.1.15
   Dodecanoyl-ACP (n-C12:0ACP) + Glycerol 3-phosphate → 1-dodecanoyl-sn-glycerol 3-phosphate + Acyl carrier protein  (cytosol)

6. 1-tetradecanoyl-sn-glycerol 3-phosphate O-acyltransferase (n-C12:0) (AGPAT120), EC 2.3.1.51
   1-dodecanoyl-sn-glycerol 3-phosphate + Dodecanoyl-ACP (n-C12:0ACP) → Acyl carrier protein + 1,2-didodecanoyl-sn-glycerol 3-phosphate  (cytosol)
   Genes: WP_068357243.1 or WP_068362355.1

7. CDP-diacylglycerol synthetase (n-C12:0) (DASYN120), EC 2.7.7.41
   CTP + H+ + 1,2-didodecanoyl-sn-glycerol 3-phosphate → CDP-1,2-didodecanoylglycerol + Diphosphate  (cytosol)
   Genes: WP_068358456.1 or WP_068364369.1

8. Phosphatidylglycerol synthase (n-C12:0) (PGSA120), EC 2.7.8.5
   CDP-1,2-didodecanoylglycerol + Glycerol 3-phosphate → CMP + H+ + Phosphatidylglycerophosphate (didodecanoyl, n-C12:0)  (cytosol)

9. Phosphatidylglycerol phosphate phosphatase (n-C14:0) (PGPP120), EC 3.1.3.27
   H2O + Phosphatidylglycerophosphate (didodecanoyl, n-C12:0) → Phosphatidylglycerol (didodecanoyl, n-C12:0) + Phosphate  (cytosol)

10. Phosphatidylserine syntase (n-C12:0) (PSSA120), EC 2.7.8.8
   CDP-1,2-didodecanoylglycerol + L-Serine → CMP + H+ + Phosphatidylserine (didodecanoyl, n-C12:0)  (cytosol)
   Genes: WP_068360665.1

11. Phosphatidylserine decarboxylase (n-C12:0) (PSD120), EC 4.1.1.65
   H+ + Phosphatidylserine (didodecanoyl, n-C12:0) → CO2 + Phosphatidylethanolamine (didodecanoyl, n-C12:0)  (cytosol)
   Genes: WP_068358453.1

12. Glycerol-3-phosphate acyltransferase (C14:0) (G3PAT140), EC 2.3.1.15
   Glycerol 3-phosphate + Myristoyl-ACP (n-C14:0ACP) → 1-tetradecanoyl-sn-glycerol 3-phosphate + Acyl carrier protein  (cytosol)

13. 1-tetradecanoyl-sn-glycerol 3-phosphate O-acyltransferase (n-C14:0) (AGPAT140), EC 2.3.1.51
   1-tetradecanoyl-sn-glycerol 3-phosphate + Myristoyl-ACP (n-C14:0ACP) → Acyl carrier protein + 1,2-ditetradecanoyl-sn-glycerol 3-phosphate  (cytosol)
   Genes: WP_068357243.1

14. CDP-diacylglycerol synthetase (n-C14:0) (DASYN140), EC 2.7.7.41
   CTP + H+ + 1,2-ditetradecanoyl-sn-glycerol 3-phosphate → CDP-1,2-ditetradecanoylglycerol + Diphosphate  (cytosol)
   Genes: WP_068358456.1 or WP_068364369.1

15. Phosphatidylglycerol synthase (n-C14:0) (PGSA140)
   CDP-1,2-ditetradecanoylglycerol + Glycerol 3-phosphate → CMP + H+ + Phosphatidylglycerophosphate (ditetradecanoyl, n-C14:0)  (cytosol)

16. Phosphatidylglycerol phosphate phosphatase (n-C14:0) (PGPP140)
   H2O + Phosphatidylglycerophosphate (ditetradecanoyl, n-C14:0) → Phosphatidylglycerol (ditetradecanoyl, n-C14:0) + Phosphate  (cytosol)

17. Phosphatidylserine syntase (n-C14:0) (PSSA140)
   CDP-1,2-ditetradecanoylglycerol + L-Serine → CMP + H+ + Phosphatidylserine (ditetradecanoyl, n-C14:0)  (cytosol)
   Genes: WP_068360665.1

18. Phosphatidylserine decarboxylase (n-C14:0) (PSD140)
   H+ + Phosphatidylserine (ditetradecanoyl, n-C14:0) → CO2 + Phosphatidylethanolamine (ditetradecanoyl, n-C14:0)  (cytosol)
   Genes: WP_068358453.1

19. Glycerol-3-phosphate acyltransferase (C14:1) (G3PAT141), EC 2.3.1.15
   Glycerol 3-phosphate + Cis-tetradec-7-enoyl-[acyl-carrier protein] (n-C14:1) → 1-tetradec-7-enoyl-sn-glycerol 3-phosphate + Acyl carrier protein  (cytosol)

20. 1-tetradec-7-enoyl-sn-glycerol 3-phosphate O-acyltransferase (n-C14:1) (AGPAT141), EC 2.3.1.51
   1-tetradec-7-enoyl-sn-glycerol 3-phosphate + Cis-tetradec-7-enoyl-[acyl-carrier protein] (n-C14:1) → Acyl carrier protein + 1,2-ditetradec-7-enoyl-sn-glycerol 3-phosphate  (cytosol)

21. CDP-diacylglycerol synthetase (n-C14:1) (DASYN141), EC 2.7.7.41
   CTP + H+ + 1,2-ditetradec-7-enoyl-sn-glycerol 3-phosphate → CDP-1,2-ditetradec-7-enoylglycerol + Diphosphate  (cytosol)
   Genes: WP_068358456.1

22. CDP-Diacylglycerol pyrophostatase (n-C14:1) (CDAPPA141), EC 3.6.1.26
   CDP-1,2-ditetradec-7-enoylglycerol + H2O → CMP + 2 H+ + 1,2-ditetradec-7-enoyl-sn-glycerol 3-phosphate  (cytosol)

23. Glycerol-3-phosphate acyltransferase (C16:0) (G3PAT160), EC 2.3.1.15
   Glycerol 3-phosphate + Palmitoyl-ACP (n-C16:0ACP) → 1-hexadecanoyl-sn-glycerol 3-phosphate + Acyl carrier protein  (cytosol)

24. 1-hexadecanoyl-sn-glycerol 3-phosphate O-acyltransferase (n-C16:0) (AGPAT160), EC 2.3.1.51
   1-hexadecanoyl-sn-glycerol 3-phosphate + Palmitoyl-ACP (n-C16:0ACP) → Acyl carrier protein + 1,2-dihexadecanoyl-sn-glycerol 3-phosphate  (cytosol)
   Genes: WP_068357016.1 or WP_068357243.1 or WP_068362355.1

25. CDP-diacylglycerol synthetase (n-C16:0) (DASYN160), EC 2.7.7.41
   CTP + H+ + 1,2-dihexadecanoyl-sn-glycerol 3-phosphate → CDP-1,2-dihexadecanoylglycerol + Diphosphate  (cytosol)
   Genes: WP_068358456.1 or WP_068364369.1

26. Phosphatidylglycerol synthase (n-C16:0) (PGSA160), EC 2.7.8.5
   CDP-1,2-dihexadecanoylglycerol + Glycerol 3-phosphate → CMP + H+ + Phosphatidylglycerophosphate (dihexadecanoyl, n-C16:0)  (cytosol)

27. Phosphatidylglycerol phosphate phosphatase (n-C16:0) (PGPP160), EC 3.1.3.27
   H2O + Phosphatidylglycerophosphate (dihexadecanoyl, n-C16:0) → Phosphatidylglycerol (dihexadecanoyl, n-C16:0) + Phosphate  (cytosol)

28. Phosphatidylserine syntase (n-C16:0) (PSSA160), EC 2.7.8.8
   CDP-1,2-dihexadecanoylglycerol + L-Serine → CMP + H+ + Phosphatidylserine (dihexadecanoyl, n-C16:0)  (cytosol)
   Genes: WP_068360665.1

29. Phosphatidylserine decarboxylase (n-C16:0) (PSD160), EC 4.1.1.65
   H+ + Phosphatidylserine (dihexadecanoyl, n-C16:0) → CO2 + Phosphatidylethanolamine (dihexadecanoyl, n-C16:0)  (cytosol)
   Genes: WP_068358453.1

30. Glycerol-3-phosphate acyltransferase (C16:1) (G3PAT161), EC 2.3.1.15
   Glycerol 3-phosphate + Cis-hexadec-9-enoyl-[acyl-carrier protein] (n-C16:1) → 1-hexadec-9-enoyl-sn-glycerol 3-phosphate + Acyl carrier protein  (cytosol)

31. 1-hexadec-7-enoyl-sn-glycerol 3-phosphate O-acyltransferase (n-C16:1) (AGPAT161), EC 2.3.1.51
   1-hexadec-9-enoyl-sn-glycerol 3-phosphate + Cis-hexadec-9-enoyl-[acyl-carrier protein] (n-C16:1) → Acyl carrier protein + 1,2-dihexadec-9-enoyl-sn-glycerol 3-phosphate  (cytosol)
   Genes: WP_068357243.1 or WP_068362355.1

32. CDP-diacylglycerol synthetase (n-C16:1) (DASYN161), EC 2.7.7.41
   CTP + H+ + 1,2-dihexadec-9-enoyl-sn-glycerol 3-phosphate → CDP-1,2-dihexadec-9-enoylglycerol + Diphosphate  (cytosol)
   Genes: WP_068358456.1 or WP_068364369.1

33. Phosphatidylserine syntase (n-C16:1) (PSSA161), EC 2.7.8.8
   CDP-1,2-dihexadec-9-enoylglycerol + L-Serine → CMP + H+ + Phosphatidylserine (dihexadec-9-enoyl, n-C16:1)  (cytosol)
   Genes: WP_068360665.1

34. Phosphatidylserine decarboxylase (n-C16:1) (PSD161), EC 4.1.1.65
   H+ + Phosphatidylserine (dihexadec-9-enoyl, n-C16:1) → CO2 + Phosphatidylethanolamine (dihexadec-9enoyl, n-C16:1)  (cytosol)
   Genes: WP_068358453.1

35. Glycerol-3-phosphate acyltransferase (C18:0) (G3PAT180), EC 2.3.1.15
   Glycerol 3-phosphate + Octadecanoyl-ACP (n-C18:0ACP) → 1-octadecanoyl-sn-glycerol 3-phosphate + Acyl carrier protein  (cytosol)

36. 1-octadecanoyl-sn-glycerol 3-phosphate O-acyltransferase (n-C18:0) (AGPAT180), EC 2.3.1.51
   1-octadecanoyl-sn-glycerol 3-phosphate + Octadecanoyl-ACP (n-C18:0ACP) → Acyl carrier protein + 1,2-dioctadecanoyl-sn-glycerol 3-phosphate  (cytosol)
   Genes: WP_068357243.1 or WP_068362355.1

37. CDP-diacylglycerol synthetase (n-C18:0) (DASYN180), EC 2.7.7.41
   CTP + H+ + 1,2-dioctadecanoyl-sn-glycerol 3-phosphate → CDP-1,2-dioctadecanoylglycerol + Diphosphate  (cytosol)
   Genes: WP_068358456.1 or WP_068364369.1

38. Phosphatidylglycerol synthase (n-C18:0) (PGSA180), EC 2.7.8.5
   CDP-1,2-dioctadecanoylglycerol + Glycerol 3-phosphate → CMP + H+ + Phosphatidylglycerophosphate (dioctadecanoyl, n-C18:0)  (cytosol)

39. Phosphatidylglycerol phosphate phosphatase (n-C18:0) (PGPP180), EC 3.1.3.27
   H2O + Phosphatidylglycerophosphate (dioctadecanoyl, n-C18:0) → Phosphatidylglycerol (dioctadecanoyl, n-C18:0) + Phosphate  (cytosol)

40. Phosphatidylserine syntase (n-C18:0) (PSSA180), EC 2.7.8.8
   CDP-1,2-dioctadecanoylglycerol + L-Serine → CMP + H+ + Phosphatidylserine (dioctadecanoyl, n-C18:0)  (cytosol)
   Genes: WP_068360665.1

41. Phosphatidylserine decarboxylase (n-C18:0) (PSD180), EC 4.1.1.65
   H+ + Phosphatidylserine (dioctadecanoyl, n-C18:0) → CO2 + Phosphatidylethanolamine (dioctadecanoyl, n-C18:0)  (cytosol)
   Genes: WP_068358453.1

42. Glycerol-3-phosphate acyltransferase (C18:1) (G3PAT181), EC 2.3.1.15
   Glycerol 3-phosphate + Cis-octadec-11-enoyl-[acyl-carrier protein] (n-C18:1) → 1-octadec-11-enoyl-sn-glycerol 3-phosphate + Acyl carrier protein  (cytosol)

43. 1-octadec-7-enoyl-sn-glycerol 3-phosphate O-acyltransferase (n-C18:1) (AGPAT181), EC 2.3.1.51
   1-octadec-11-enoyl-sn-glycerol 3-phosphate + Cis-octadec-11-enoyl-[acyl-carrier protein] (n-C18:1) → Acyl carrier protein + 1,2-dioctadec-11-enoyl-sn-glycerol 3-phosphate  (cytosol)
   Genes: WP_068357243.1 or WP_068362355.1

44. CDP-diacylglycerol synthetase (n-C18:1) (DASYN181), EC 2.7.7.41
   CTP + H+ + 1,2-dioctadec-11-enoyl-sn-glycerol 3-phosphate → CDP-1,2-dioctadec-11-enoylglycerol + Diphosphate  (cytosol)
   Genes: WP_068358456.1 or WP_068364369.1

45. Phosphatidylglycerol synthase (n-C18:1) (PGSA181), EC 2.7.8.5
   CDP-1,2-dioctadec-11-enoylglycerol + Glycerol 3-phosphate → CMP + H+ + Phosphatidylglycerophosphate (dioctadec-11-enoyl, n-C18:1)  (cytosol)

46. Phosphatidylglycerol phosphate phosphatase (n-C18:1) (PGPP181), EC 3.1.3.27
   H2O + Phosphatidylglycerophosphate (dioctadec-11-enoyl, n-C18:1) → Phosphatidylglycerol (dioctadec-11-enoyl, n-C18:1) + Phosphate  (cytosol)

47. Phosphatidylserine syntase (n-C18:1) (PSSA181), EC 2.7.8.8
   CDP-1,2-dioctadec-11-enoylglycerol + L-Serine → CMP + H+ + Phosphatidylserine (dioctadec-11-enoyl, n-C18:1)  (cytosol)
   Genes: WP_068360665.1

48. Phosphatidylserine decarboxylase (n-C18:1) (PSD181), EC 4.1.1.65
   H+ + Phosphatidylserine (dioctadec-11-enoyl, n-C18:1) → CO2 + Phosphatidylethanolamine (dioctadec-11-enoyl, n-C18:1)  (cytosol)
   Genes: WP_068358453.1

49. Glycerol-3-phosphate dehydrogenase (NAD) (G3PD1), EC 1.1.1.94
   Glycerol 3-phosphate + NAD+ ⇌ Dihydroxyacetone phosphate + H+ + NADH  (cytosol)
   Genes: WP_068361341.1

50. Glycerol 3 phosphate dehydrogenase  menaquinone 7 (G3PD4)
   Glycerol 3-phosphate + Menaquinone 7 → Dihydroxyacetone phosphate + Menaquinol 7  (cytosol)
   Genes: WP_068361321.1

51. Glycerophosphodiester phosphodiesterase (Glycerophosphocholine) (GPDDA1pp), EC 3.1.4.46
   Sn-Glycero-3-phosphocholine + H2O → Choline + Glycerol 3-phosphate + H+  (periplasm)
   Genes: WP_068357080.1

52. Glycerophosphodiester phosphodiesterase (Glycerophosphoserine) (GPDDA3), EC 3.1.4.46
   Glycerophosphoserine + H2O → Glycerol 3-phosphate + H+ + L-Serine  (cytosol)
   Genes: WP_068357080.1

53. Glycerophosphodiester phosphodiesterase (Glycerophosphoserine) (GPDDA3pp), EC 3.1.4.46
   Glycerophosphoserine + H2O → Glycerol 3-phosphate + H+ + L-Serine  (periplasm)
   Genes: WP_068357080.1

54. Glycerophosphodiester phosphodiesterase (Glycerophosphoglycerol) (GPDDA4), EC 3.1.4.46
   Glycerophosphoglycerol + H2O → Glycerol + Glycerol 3-phosphate + H+  (cytosol)
   Genes: WP_068357080.1

55. Glycerophosphodiester phosphodiesterase (Glycerophosphoinositol) (GPDDA5), EC 3.1.4.44
   Sn-Glycero-3-phospho-1-inositol + H2O → Glycerol 3-phosphate + H+ + Myo-Inositol  (cytosol)
   Genes: WP_068357080.1

56. Glycerophosphodiester phosphodiesterase (Glycerophosphoinositol) (GPDDA5pp), EC 3.1.4.44
   Sn-Glycero-3-phospho-1-inositol + H2O → Glycerol 3-phosphate + H+ + Myo-Inositol  (periplasm)
   Genes: WP_068357080.1

57. Lysophospholipase L2 (2-acylglycerophosphoethanolamine, n-C16:0) (LPLIPAL2E160), EC 3.1.1.5
   2-Acyl-sn-glycero-3-phosphoethanolamine (n-C16:0) + H2O → Sn-Glycero-3-phosphoethanolamine + H+ + Hexadecanoate (n-C16:0)  (cytosol)
   Genes: WP_068356680.1

58. Glycerophosphodiester phosphodiesterase (Glycerophosphoethanolamine) (GPDDA2), EC 3.1.4.46
   Sn-Glycero-3-phosphoethanolamine + H2O → Ethanolamine + Glycerol 3-phosphate + H+  (cytosol)
   Genes: WP_068357080.1

59. Lysophospholipase L2 (2-acylglycerophosphoethanolamine, n-C18:0) (LPLIPAL2E180), EC 3.1.1.5
   2-Acyl-sn-glycero-3-phosphoethanolamine (n-C18:0) + H2O → Sn-Glycero-3-phosphoethanolamine + H+ + Octadecanoate (n-C18:0)  (cytosol)
   Genes: WP_068356680.1

60. Phospholipase A1 (phosphatidylethanolamine, n-C14:1) (periplasm) (PLIPA1E141pp)
   H2O + Phosphatidylethanolamine (ditetradec-7-enoyl, n-C14:1) → 2-Acyl-sn-glycero-3-phosphoethanolamine (n-C14:1) + H+ + Tetradecenoate (n-C14:1)  (periplasm)

61. Phospholipase A1 (phosphatidylethanolamine, n-C16:0) (periplasm) (PLIPA1E160pp), EC 3.1.1.32
   H2O + Phosphatidylethanolamine (dihexadecanoyl, n-C16:0) → 2-Acyl-sn-glycero-3-phosphoethanolamine (n-C16:0) + H+ + Hexadecanoate (n-C16:0)  (periplasm)

62. Phospholipase A1 (phosphatidylethanolamine, n-C18:0) (periplasm) (PLIPA1E180pp), EC 3.1.1.32
   H2O + Phosphatidylethanolamine (dioctadecanoyl, n-C18:0) → 2-Acyl-sn-glycero-3-phosphoethanolamine (n-C18:0) + H+ + Octadecanoate (n-C18:0)  (periplasm)

63. Phospholipase A1 (phosphatidylglycerol, n-C14:1) (periplasm) (PLIPA1G141pp)
   H2O + Phosphatidylglycerol (ditetradec-7-enoyl, n-C14:1) → 2-Acyl-sn-glycero-3-phosphoglycerol (n-C14:1) + H+ + Tetradecenoate (n-C14:1)  (periplasm)

64. Phospholipase A1 (phosphatidylglycerol, n-C16:1) (periplasm) (PLIPA1G161pp)
   H2O + Phosphatidylglycerol (dihexadec-9-enoyl, n-C16:1) → 2-Acyl-sn-glycero-3-phosphoglycerol (n-C16:1) + H+ + Hexadecenoate (n-C16:1)  (periplasm)

65. Phospholipase A2 (phosphatidate, n-C12:0) (periplasm) (PLIPA2A120pp), EC 3.1.1.4
   H2O + 1,2-didodecanoyl-sn-glycerol 3-phosphate → 1-dodecanoyl-sn-glycerol 3-phosphate + Dodecanoate (n-C12:0) + H+  (periplasm)

66. Lysophospholipase L1 (2-acylglycerophosphotidate, n-C12:0) (periplasm) (LPLIPAL1A120pp), EC 3.1.1.5
   1-dodecanoyl-sn-glycerol 3-phosphate + H2O → Dodecanoate (n-C12:0) + Glycerol 3-phosphate + H+  (periplasm)
   Genes: WP_068359007.1

67. Phospholipase A2 (phosphatidate, n-C14:0) (periplasm) (PLIPA2A140pp), EC 3.1.1.4
   H2O + 1,2-ditetradecanoyl-sn-glycerol 3-phosphate → 1-tetradecanoyl-sn-glycerol 3-phosphate + H+ + Tetradecanoate (n-C14:0)  (periplasm)

68. Lysophospholipase L1 (2-acylglycerophosphotidate, n-C14:0) (periplasm) (LPLIPAL1A140pp), EC 3.1.1.5
   1-tetradecanoyl-sn-glycerol 3-phosphate + H2O → Glycerol 3-phosphate + H+ + Tetradecanoate (n-C14:0)  (periplasm)
   Genes: WP_068359007.1

69. Phospholipase A2 (phosphatidate, n-C14:1) (periplasm) (PLIPA2A141pp), EC 3.1.1.4
   H2O + 1,2-ditetradec-7-enoyl-sn-glycerol 3-phosphate → 1-tetradec-7-enoyl-sn-glycerol 3-phosphate + H+ + Tetradecenoate (n-C14:1)  (periplasm)

70. Lysophospholipase L1 (2-acylglycerophosphotidate, n-C14:1) (periplasm) (LPLIPAL1A141pp), EC 3.1.1.5
   1-tetradec-7-enoyl-sn-glycerol 3-phosphate + H2O → Glycerol 3-phosphate + H+ + Tetradecenoate (n-C14:1)  (periplasm)
   Genes: WP_068359007.1

71. Phospholipase A2 (phosphatidate, n-C16:0) (periplasm) (PLIPA2A160pp), EC 3.1.1.4
   H2O + 1,2-dihexadecanoyl-sn-glycerol 3-phosphate → 1-hexadecanoyl-sn-glycerol 3-phosphate + H+ + Hexadecanoate (n-C16:0)  (periplasm)

72. Lysophospholipase L1 (2-acylglycerophosphotidate, n-C16:0) (periplasm) (LPLIPAL1A160pp), EC 3.1.1.5
   1-hexadecanoyl-sn-glycerol 3-phosphate + H2O → Glycerol 3-phosphate + H+ + Hexadecanoate (n-C16:0)  (periplasm)
   Genes: WP_068359007.1

73. Phospholipase A2 (phosphatidate, n-C16:1) (periplasm) (PLIPA2A161pp)
   H2O + 1,2-dihexadec-9-enoyl-sn-glycerol 3-phosphate → 1-hexadec-9-enoyl-sn-glycerol 3-phosphate + H+ + Hexadecenoate (n-C16:1)  (periplasm)

74. Lysophospholipase L1 (2-acylglycerophosphotidate, n-C16:1) (periplasm) (LPLIPAL1A161pp)
   1-hexadec-9-enoyl-sn-glycerol 3-phosphate + H2O → Glycerol 3-phosphate + H+ + Hexadecenoate (n-C16:1)  (periplasm)
   Genes: WP_068359007.1

75. Phospholipase A2 (phosphatidate, n-C18:0) (periplasm) (PLIPA2A180pp), EC 3.1.1.4
   H2O + 1,2-dioctadecanoyl-sn-glycerol 3-phosphate → 1-octadecanoyl-sn-glycerol 3-phosphate + H+ + Octadecanoate (n-C18:0)  (periplasm)

76. Lysophospholipase L1 (2-acylglycerophosphotidate, n-C18:0) (periplasm) (LPLIPAL1A180pp), EC 3.1.1.5
   1-octadecanoyl-sn-glycerol 3-phosphate + H2O → Glycerol 3-phosphate + H+ + Octadecanoate (n-C18:0)  (periplasm)
   Genes: WP_068359007.1

77. Phospholipase A2 (phosphatidate, n-C18:1) (periplasm) (PLIPA2A181pp)
   H2O + 1,2-dioctadec-11-enoyl-sn-glycerol 3-phosphate → 1-octadec-11-enoyl-sn-glycerol 3-phosphate + H+ + Octadecenoate (n-C18:1)  (periplasm)

78. Lysophospholipase L1 (2-acylglycerophosphotidate, n-C18:1) (periplasm) (LPLIPAL1A181pp)
   1-octadec-11-enoyl-sn-glycerol 3-phosphate + H2O → Glycerol 3-phosphate + H+ + Octadecenoate (n-C18:1)  (periplasm)
   Genes: WP_068359007.1

79. Phospholipase A2 (phosphatidylethanolamine, n-C12:0) (periplasm) (PLIPA2E120pp)
   H2O + Phosphatidylethanolamine (didodecanoyl, n-C12:0) → 1-Acyl-sn-glycero-3-phosphoethanolamine (n-C12:0) + Dodecanoate (n-C12:0) + H+  (periplasm)

80. Lysophospholipase L1 (2-acylglycerophosphoethanolamine, n-C12:0) (periplasm) (LPLIPAL1E120pp)
   1-Acyl-sn-glycero-3-phosphoethanolamine (n-C12:0) + H2O → Dodecanoate (n-C12:0) + Sn-Glycero-3-phosphoethanolamine + H+  (periplasm)
   Genes: WP_068359007.1

81. Glycerophosphodiester phosphodiesterase (Glycerophosphoethanolamine) (GPDDA2pp), EC 3.1.4.46
   Sn-Glycero-3-phosphoethanolamine + H2O → Ethanolamine + Glycerol 3-phosphate + H+  (periplasm)
   Genes: WP_068357080.1

82. Phospholipase A2 (phosphatidylethanolamine, n-C14:0) (periplasm) (PLIPA2E140pp)
   H2O + Phosphatidylethanolamine (ditetradecanoyl, n-C14:0) → 1-Acyl-sn-glycero-3-phosphoethanolamine (n-C14:0) + H+ + Tetradecanoate (n-C14:0)  (periplasm)

83. Lysophospholipase L1 (2-acylglycerophosphoethanolamine, n-C14:0) (periplasm) (LPLIPAL1E140pp)
   1-Acyl-sn-glycero-3-phosphoethanolamine (n-C14:0) + H2O → Sn-Glycero-3-phosphoethanolamine + H+ + Tetradecanoate (n-C14:0)  (periplasm)
   Genes: WP_068359007.1

84. Phospholipase A2 (phosphatidylethanolamine, n-C16:1) (periplasm) (PLIPA2E161pp)
   H2O + Phosphatidylethanolamine (dihexadec-9enoyl, n-C16:1) → 1-Acyl-sn-glycero-3-phosphoethanolamine (n-C16:1) + H+ + Hexadecenoate (n-C16:1)  (periplasm)

85. Lysophospholipase L1 (2-acylglycerophosphoethanolamine, n-C16:1) (periplasm) (LPLIPAL1E161pp)
   1-Acyl-sn-glycero-3-phosphoethanolamine (n-C16:1) + H2O → Sn-Glycero-3-phosphoethanolamine + H+ + Hexadecenoate (n-C16:1)  (periplasm)
   Genes: WP_068359007.1

86. Phospholipase A2 (phosphatidylethanolamine, n-C18:1) (periplasm) (PLIPA2E181pp)
   H2O + Phosphatidylethanolamine (dioctadec-11-enoyl, n-C18:1) → 1-Acyl-sn-glycero-3-phosphoethanolamine (n-C18:1) + H+ + Octadecenoate (n-C18:1)  (periplasm)

87. Lysophospholipase L1 (2-acylglycerophosphoethanolamine, n-C18:1) (periplasm) (LPLIPAL1E181pp)
   1-Acyl-sn-glycero-3-phosphoethanolamine (n-C18:1) + H2O → Sn-Glycero-3-phosphoethanolamine + H+ + Octadecenoate (n-C18:1)  (periplasm)
   Genes: WP_068359007.1

88. Phospholipase A2 (phosphatidylglycerol, n-C12:0) (periplasm) (PLIPA2G120pp)
   H2O + Phosphatidylglycerol (didodecanoyl, n-C12:0) → 1-Acyl-sn-glycero-3-phosphoglycerol (n-C12:0) + Dodecanoate (n-C12:0) + H+  (periplasm)

89. Lysophospholipase L1 (2-acylglycerophosphoglycerol, n-C12:0) (periplasm) (LPLIPAL1G120pp)
   1-Acyl-sn-glycero-3-phosphoglycerol (n-C12:0) + H2O → Dodecanoate (n-C12:0) + Glycerophosphoglycerol + H+  (periplasm)
   Genes: WP_068359007.1

90. Glycerophosphodiester phosphodiesterase (Glycerophosphoglycerol) (GPDDA4pp), EC 3.1.4.46
   Glycerophosphoglycerol + H2O → Glycerol + Glycerol 3-phosphate + H+  (periplasm)
   Genes: WP_068357080.1

91. Phospholipase A2 (phosphatidylglycerol, n-C14:0) (periplasm) (PLIPA2G140pp)
   H2O + Phosphatidylglycerol (ditetradecanoyl, n-C14:0) → 1-Acyl-sn-glycero-3-phosphoglycerol (n-C14:0) + H+ + Tetradecanoate (n-C14:0)  (periplasm)

92. Lysophospholipase L1 (2-acylglycerophosphoglycerol, n-C14:0) (periplasm) (LPLIPAL1G140pp)
   1-Acyl-sn-glycero-3-phosphoglycerol (n-C14:0) + H2O → Glycerophosphoglycerol + H+ + Tetradecanoate (n-C14:0)  (periplasm)
   Genes: WP_068359007.1

93. Phospholipase A2 (phosphatidylglycerol, n-C16:0) (periplasm) (PLIPA2G160pp)
   H2O + Phosphatidylglycerol (dihexadecanoyl, n-C16:0) → 1-Acyl-sn-glycero-3-phosphoglycerol (n-C16:0) + H+ + Hexadecanoate (n-C16:0)  (periplasm)

94. Lysophospholipase L1 (2-acylglycerophosphoglycerol, n-C16:0) (periplasm) (LPLIPAL1G160pp)
   1-Acyl-sn-glycero-3-phosphoglycerol (n-C16:0) + H2O → Glycerophosphoglycerol + H+ + Hexadecanoate (n-C16:0)  (periplasm)
   Genes: WP_068359007.1

95. Phospholipase A2 (phosphatidylglycerol, n-C18:0) (periplasm) (PLIPA2G180pp)
   H2O + Phosphatidylglycerol (dioctadecanoyl, n-C18:0) → 1-Acyl-sn-glycero-3-phosphoglycerol (n-C18:0) + H+ + Octadecanoate (n-C18:0)  (periplasm)

96. Lysophospholipase L1 (2-acylglycerophosphoglycerol, n-C18:0) (periplasm) (LPLIPAL1G180pp)
   1-Acyl-sn-glycero-3-phosphoglycerol (n-C18:0) + H2O → Glycerophosphoglycerol + H+ + Octadecanoate (n-C18:0)  (periplasm)
   Genes: WP_068359007.1

97. Phospholipase A2 (phosphatidylglycerol, n-C18:1) (periplasm) (PLIPA2G181pp)
   H2O + Phosphatidylglycerol (dioctadec-11-enoyl, n-C18:1) → 1-Acyl-sn-glycero-3-phosphoglycerol (n-C18:1) + H+ + Octadecenoate (n-C18:1)  (periplasm)

98. Lysophospholipase L1 (2-acylglycerophosphoglycerol, n-C18:1) (periplasm) (LPLIPAL1G181pp)
   1-Acyl-sn-glycero-3-phosphoglycerol (n-C18:1) + H2O → Glycerophosphoglycerol + H+ + Octadecenoate (n-C18:1)  (periplasm)
   Genes: WP_068359007.1

Genes: WP_068357243.1, WP_068362355.1, WP_068357016.1, WP_068358456.1, WP_068364369.1, WP_068361341.1, WP_068361321.1, WP_068357080.1, WP_068359007.1, WP_068356680.1, WP_068358453.1, WP_068360665.1